Organism: Rattus norvegicus (translated from human by orthology)

Regulation collected from pathway and interaction resources:
- A0A0G2JSI8 regulates transcription of [this gene product] [HTRIdb; PMID 20610535]
- A0A8I5ZMQ8 induces transcription of [this gene product] [ExTRI, PAZAR, TRRUST, DoRothEA confidence A; PMID 23620300]
- Binding partners, no direction known: A6IM92 [HINT, HPRD, IntAct, Lit-BM-17; PMID 11447110, 21139563, 23435562]; A6KAA9 [HuRI, IntAct; PMID 25416956, 29892012, 31515488, 32296183]; Alx1 [HPRD, InnateDB, SPIKE; PMID 16189514]; Eif1a [HINT, HPRD, IntAct, Lit-BM-17; PMID 11447110, 21139563, 23435562]; Eif1ax [HINT, HPRD, IntAct, Lit-BM-17; PMID 11447110, 21139563, 23435562]; Magoh [HINT, HPRD, IntAct, Lit-BM-17; PMID 11447110, 21139563, 23435562]; Pax3 [HINT, HuRI; PMID 15143176]; Pax6 [HINT, HPRD, Lit-BM-17, SPIKE; PMID 15143176, 16189514]; Pitx1 [HuRI, IntAct; PMID 24722188, 32296183]; Ran [BioGRID, HINT, IntAct, Lit-BM-17; PMID 17828378, 21139563, 23435562]; Rbm8a [HINT, HPRD, Lit-BM-17; PMID 11447110, 23435562]; Ube2i [HINT, HPRD, IntAct, Lit-BM-17; PMID 11447110, 21139563, 23435562]

Target: Ipo13
Identifier: A0A8I6ADX9